DDX1: predicted functional interactions
Reactome functional interaction network. Organism: Homo sapiens.

- DDX1 has a predicted functional interaction (classifier score) with ATG16L1 (0.91), DDX17 (0.93), DDX3X (0.95), DDX5 (0.93), DHX15 (0.93), DHX9 (0.92), EIF4B (0.88), FAM98A (0.95), HNRNPA2B1 (0.92), HNRNPH1 (0.91), HNRNPK (0.95), HNRNPM (0.89), HNRNPU (0.94), HNRNPUL1 (0.94), ILF3 (0.91), LSM14A (0.93), TARDBP (0.91), YBX1 (0.91).